A KEGG organism pathway
Organism: Shewanella avicenniae (Prokaryotes > Bacteria > other Gammaproteobacteria > Shewanella)
Derived from the reference map by orthology, which does not show that the pathway is active here.
Only part of this genome's gene assignments is listed here.

## Reactions
- Succinate + Quinone => Fumarate + Hydroquinone. Quinone + Succinate <=> Hydroquinone + Fumarate (R02164, EC 1.3.5.1). Catalysed by succinate dehydrogenase flavoprotein subunit: JYB87_16390; succinate dehydrogenase flavoprotein subunit: sdhA (JYB87_11475); succinate dehydrogenase iron-sulfur subunit: JYB87_11470; succinate dehydrogenase cytochrome b subunit: sdhC (JYB87_11485); succinate dehydrogenase membrane anchor subunit: sdhD (JYB87_11480); succinate dehydrogenase flavoprotein subunit: frdA (JYB87_14765); succinate dehydrogenase iron-sulfur subunit: JYB87_14760; succinate dehydrogenase subunit C: frdC (JYB87_14755); succinate dehydrogenase subunit D: frdD (JYB87_14750); succinate dehydrogenase iron-sulfur subunit: JYB87_16385; succinate dehydrogenase subunit C: JYB87_16395, JYB87_16400.

## Other genes on the map
- petA (JYB87_03545): ubiquinol-cytochrome c reductase iron-sulfur subunit [K00411; EC 7.1.1.8]
- cydX (JYB87_06410): cytochrome bd-I ubiquinol oxidase subunit X [K00424; EC 7.1.1.7]
- cydB (JYB87_06405): cytochrome bd ubiquinol oxidase subunit II [K00426; EC 7.1.1.7]
- ppk1 (JYB87_10605): polyphosphate kinase [K00937; EC 2.7.4.1]
- ppa (JYB87_03165): inorganic pyrophosphatase [K01507; EC 3.6.1.1]
- atpB (JYB87_18475): F-type H+-transporting ATPase subunit a [K02108]
- atpF (JYB87_18465): F-type H+-transporting ATPase subunit b [K02109]
- atpE (JYB87_18470): F-type H+-transporting ATPase subunit c [K02110]
- atpA (JYB87_18455): F-type H+/Na+-transporting ATPase subunit alpha [K02111; EC 7.1.2.2, 7.2.2.1]
- atpD (JYB87_18445): F-type H+/Na+-transporting ATPase subunit beta [K02112; EC 7.1.2.2, 7.2.2.1]
- atpH (JYB87_18460): F-type H+-transporting ATPase subunit delta [K02113]
- atpC (JYB87_18440): F-type H+-transporting ATPase subunit epsilon [K02114]
- atpG (JYB87_18450): F-type H+-transporting ATPase subunit gamma [K02115]
- cyoE (JYB87_18400): heme o synthase [K02257; EC 2.5.1.141]
- cyoA (JYB87_18420): cytochrome o ubiquinol oxidase subunit II [K02297; EC 7.1.1.3]
- cyoB (JYB87_18415): cytochrome o ubiquinol oxidase subunit I [K02298; EC 7.1.1.3]
- cyoC (JYB87_18410): cytochrome o ubiquinol oxidase subunit III [K02299]
- cyoD (JYB87_18405): cytochrome o ubiquinol oxidase subunit IV [K02300]

The pathway described above: Oxidative phosphorylation - Shewanella avicenniae
KEGG pathway savi00190
Class: Metabolism > Energy metabolism

## Modules complete in this genome
- Fumarate reductase, prokaryotes (M00150)
- Succinate dehydrogenase, prokaryotes (M00149)
- Cytochrome bc1 complex respiratory unit (M00151)
- Cytochrome o ubiquinol oxidase (M00417)
- F-type ATPase, prokaryotes and chloroplasts (M00157)
